# Multi-process regulation > SnRK1-kinase regulatory system > SnRK1 protein kinase complex > regulatory subunit gamma

Organism: Avicennia marina
Source: MapMan bin assignment (PLAZA 5.0)

Genes assigned to this bin (3):
- MSTRG.11280
- MSTRG.2356
- MSTRG.13404

Identifier: 27.3.1.3
Parent bin: Multi-process regulation > SnRK1-kinase regulatory system > SnRK1 protein kinase complex
